Coenzyme A biosynthesis in Alkalibacterium olivapovliticus

Class: Cofactor biosynthesis. Proteins placed by automatic annotation (unreviewed entries).

Sub-pathway: CoA from (R)-pantothenate
Step 1 of 5: pantothenate kinase (EC 2.7.1.33). Genes: coaA (CLV38_10477, A0A2T0W9U2)
  (R)-pantothenate + ATP = (R)-4'-phosphopantothenate + ADP + H(+) [RHEA:16373]
Step 3 of 5: phosphopantothenoylcysteine decarboxylase (EC 4.1.1.36); phosphopantothenate--cysteine ligase (CTP) (EC 6.3.2.5). Genes: coaBC (CLV38_10220, A0A2T0WAV7)
  N-[(R)-4-phosphopantothenoyl]-L-cysteine + H(+) = (R)-4'-phosphopantetheine + CO2 [RHEA:16793]
  (R)-4'-phosphopantothenate + L-cysteine + CTP = N-[(R)-4-phosphopantothenoyl]-L-cysteine + CMP + diphosphate + H(+) [RHEA:19397]
Step 4 of 5: pantetheine-phosphate adenylyltransferase (EC 2.7.7.3). Genes: coaD (CLV38_10262, A0A2T0WAZ5)
  (R)-4'-phosphopantetheine + ATP + H(+) = 3'-dephospho-CoA + diphosphate [RHEA:19801]
Step 5 of 5: dephospho-CoA kinase (EC 2.7.1.24). Genes: coaE (CLV38_102191, A0A2T0WBC6)
  3'-dephospho-CoA + ATP = ADP + CoA + H(+) [RHEA:18245]
